UDP-alpha-D-glucuronate biosynthesis in Asanoa ishikariensis

Class: Nucleotide-sugar biosynthesis. Proteins placed by automatic annotation (unreviewed entries).

Sub-pathway: UDP-alpha-D-glucuronate from UDP-alpha-D-glucose
Step 1 of 1: UDP-glucose 6-dehydrogenase (EC 1.1.1.22). Genes: SAMN05421684_1308 (A0A1H3MBQ7)
  UDP-alpha-D-glucose + 2 NAD(+) + H2O = UDP-alpha-D-glucuronate + 2 NADH + 3 H(+) [RHEA:23596]
